Lipoprotein biosynthesis (N-acyl transfer) in Streptomyces murinus

Class: Protein modification. Proteins placed by automatic annotation (unreviewed entries).

Member: apolipoprotein N-acyltransferase (EC 2.3.1.269). Genes: lnt (HDA42_001128, A0A7W3NK22), lnt (HDA42_001503, A0A7W3NKR0)
  N-terminal S-1,2-diacyl-sn-glyceryl-L-cysteinyl-[lipoprotein] + a glycerophospholipid = N-acyl-S-1,2-diacyl-sn-glyceryl-L-cysteinyl-[lipoprotein] + a 2-acyl-sn-glycero-3-phospholipid + H(+) [RHEA:48228]
